Clusters of the STRING functional association network
Organism: Pyrobaculum islandicum DSM 4184

Mixed, incl. Photosynthesis, and Ligase-CoA domain: PISL_RS01500, PISL_RS01505, PISL_RS01510, PISL_RS01515, PISL_RS09040
rRNA metabolic process, and Exosome: flpA, PISL_RS02055, rsmA, rtcA, PISL_RS03985, PISL_RS04235, PISL_RS04290, rrp42, rrp41, rrp4, tmcA, csl4, nep1
Mostly uncharacterized, incl. Type II/IV secretion system protein, and CobQ/CobB/MinD/ParA nucleotide binding domain: PISL_RS11690, PISL_RS04445, PISL_RS04450, PISL_RS04455, PISL_RS04460, PISL_RS04465, PISL_RS04470, PISL_RS04475, PISL_RS04480, PISL_RS04485, PISL_RS04490, PISL_RS04495, PISL_RS04500, PISL_RS04505, PISL_RS04510, PISL_RS04515, PISL_RS04520, PISL_RS04525, PISL_RS04530
Mixed, incl. Type II/IV secretion system protein, and CobQ/CobB/MinD/ParA nucleotide binding domain: PISL_RS11690, PISL_RS04445, PISL_RS04450, PISL_RS04455, PISL_RS04460, PISL_RS04465, PISL_RS04470, PISL_RS04475, PISL_RS04480, PISL_RS04485
Mixed, incl. Type II/IV secretion system protein, and CobQ/CobB/MinD/ParA nucleotide binding domain: PISL_RS04450, PISL_RS04455, PISL_RS04460, PISL_RS04465, PISL_RS04470
Exosome, and Box C/D RNP complex: flpA, PISL_RS02055, PISL_RS03985, rrp42, rrp41, rrp4, csl4, nep1
Transmembrane: PISL_RS04490, PISL_RS04495, PISL_RS04500, PISL_RS04505, PISL_RS04510
Mixed, incl. Zinc finger, SWIM-type: PISL_RS10330, PISL_RS10335, PISL_RS10340, PISL_RS10350, PISL_RS10355
Mixed, incl. Toxin-antitoxin complex, and Nucleotidyltransferase domain: PISL_RS00345, PISL_RS11200, PISL_RS07550, PISL_RS07555, PISL_RS07565, PISL_RS11350, PISL_RS07580, PISL_RS07870, PISL_RS07875, PISL_RS11365, PISL_RS11370
Toxin-antitoxin complex, and Nucleotidyltransferase domain: PISL_RS00345, PISL_RS11200, PISL_RS07870, PISL_RS07875, PISL_RS11365, PISL_RS11370
Mixed, incl. HEPN domain, and Nucleotidyltransferase domain: PISL_RS07550, PISL_RS07555, PISL_RS07565, PISL_RS11350, PISL_RS07580
Mixed, incl. Protein of unknown function DUF2204, and Acyl-CoA N-acyltransferase: PISL_RS01245, PISL_RS01250, PISL_RS01255, PISL_RS01265, PISL_RS01270
Uncharacterized: PISL_RS05955, PISL_RS05960, PISL_RS05965, PISL_RS05970, PISL_RS05975
Mixed, incl. S-adenosyl-L-methionine-dependent methyltransferase superfamily: PISL_RS03245, PISL_RS03250, PISL_RS03255, PISL_RS03260, PISL_RS03265
Chaperone: pfdA, thsA, pfdB, thsB, dnaG
Transcription, DNA-templated, and ATP-dependent helicase, C-terminal: PISL_RS01995, PISL_RS02250, rpoK, PISL_RS02945, PISL_RS02975, rpoN, rpoD, rpoA2, rpoA1, PISL_RS03625, rpoH, PISL_RS04005, tbp, rpoP, PISL_RS04755, PISL_RS04820, PISL_RS04930, PISL_RS04935, tfe, PISL_RS08455, tfb, rpoL
RNA polymerase: rpoK, PISL_RS02975, rpoN, rpoD, rpoA2, rpoA1, PISL_RS03625, rpoH, rpoP, PISL_RS04755, rpoL
RNA polymerase: rpoK, rpoD, PISL_RS03625, rpoH, rpoP
Basal transcription factors: PISL_RS02250, PISL_RS02945, tbp, tfe, tfb
Virion, and Ribonuclease P complex: PISL_RS03575, PISL_RS04925, PISL_RS05570, hel308, PISL_RS11065
Mixed, incl. Proteasome, and GPN-loop GTPase: PISL_RS01760, PISL_RS01950, PISL_RS02965, psmB1, psmA, psmB2, PISL_RS05670, PISL_RS05905, PISL_RS07245, PISL_RS07960, PISL_RS08690, PISL_RS09360, PISL_RS09415, PISL_RS10035
Mixed, incl. GPN-loop GTPase, and Histidine kinase-like ATPases: PISL_RS01760, PISL_RS02965, PISL_RS05670, PISL_RS07960, PISL_RS09360, PISL_RS10035
Proteasome, and PDZ superfamily: psmB1, psmA, psmB2, PISL_RS07245, PISL_RS09415
Aminoacyl-tRNA biosynthesis: metG, asnS, gatE, serS, argS, aspS, tyrS, PISL_RS03905, glyS, PISL_RS05255, alaXM, PISL_RS05330, cysS, gatD, leuS, pheS, PISL_RS08195, hisS, ileS, pheT, thrS, lysS, PISL_RS09135
tRNA aminoacylation: metG, asnS, serS, argS, tyrS, PISL_RS03905, glyS, PISL_RS05255, cysS, leuS, pheS, hisS, ileS, pheT, thrS, lysS, PISL_RS09135
Aminoacyl-tRNA synthetase: metG, serS, argS, glyS, PISL_RS05255, cysS, leuS, hisS, ileS, pheT, thrS, lysS
Aminoacyl-tRNA synthetase, class Ia, anticodon-binding: metG, argS, leuS, ileS, lysS
Mixed, incl. Streptomycin biosynthesis, and Initiation factor 2B-related: PISL_RS02190, PISL_RS03195, PISL_RS06610, PISL_RS06625, PISL_RS06630, PISL_RS08840
Mixed, incl. DNA replication, and DNA topological change: PISL_RS02005, rnz, PISL_RS02235, priS, pcn, PISL_RS02625, rfcS1, rfcL, PISL_RS03405, pcn-2, fen, radA, PISL_RS04200, top6B, priL, top6A, PISL_RS04920, PISL_RS04965, PISL_RS05025, lig, PISL_RS05860, mcm, PISL_RS06125, rnhB, PISL_RS07175, PISL_RS07855, rfcS2, PISL_RS08755, rnhA
DNA replication, and DNA topological change: PISL_RS02005, priS, pcn, rfcS1, rfcL, PISL_RS03405, pcn-2, fen, radA, PISL_RS04200, top6B, priL, top6A, PISL_RS04920, PISL_RS04965, PISL_RS05025, lig, mcm, rnhB, rfcS2, PISL_RS08755, rnhA
DNA replication, and Damaged DNA binding: PISL_RS02005, priS, pcn, rfcS1, rfcL, PISL_RS03405, pcn-2, fen, radA, PISL_RS04200, priL, PISL_RS04965, mcm, rnhB, rfcS2, PISL_RS08755, rnhA
DNA replication: priS, pcn, rfcS1, rfcL, PISL_RS03405, pcn-2, fen, PISL_RS04200, priL, PISL_RS04965, mcm, rfcS2
DNA replication: priS, PISL_RS03405, PISL_RS04200, priL, PISL_RS04965, mcm
Mixed, incl. Antioxidant activity, and Ketone catabolic process: PISL_RS00850, PISL_RS01275, PISL_RS03150, PISL_RS03155, PISL_RS03165, pdo, PISL_RS03180, PISL_RS03280, PISL_RS03290, PISL_RS04075, thiI, truA, PISL_RS07015, PISL_RS07360, PISL_RS08740, PISL_RS09555, dpdh, PISL_RS09665, PISL_RS10345
Mixed, incl. Antioxidant activity, and Ketone catabolic process: PISL_RS01275, PISL_RS03155, PISL_RS03280, PISL_RS03290, PISL_RS04075, thiI, truA, PISL_RS07360, dpdh, PISL_RS09665, PISL_RS10345
AMP-binding, conserved site, and Nitroreductase: PISL_RS03280, PISL_RS03290, thiI, PISL_RS07360, PISL_RS10345
Detoxification: PISL_RS00850, PISL_RS03150, pdo, PISL_RS08740, PISL_RS09555
Mixed, incl. TGS-like, and CDC48, domain 2: PISL_RS02740, PISL_RS02745, PISL_RS02750, PISL_RS02755, hsp20, PISL_RS08010
EKC/KEOPS complex, and Telomere recombination: PISL_RS01925, PISL_RS01935, PISL_RS01940, PISL_RS04250, PISL_RS06375, kae1
Mixed, incl. DHH family, and EF-G domain III/V-like: PISL_RS04270, PISL_RS04275, PISL_RS04285, PISL_RS04315, PISL_RS04320, PISL_RS04325
